# Novobiocin biosynthesis - Pseudoalteromonas maricaloris DSM 15914
KEGG pathway pmaz00401
Organism: Pseudoalteromonas maricaloris DSM 15914 (Prokaryotes > Bacteria > other Gammaproteobacteria > Pseudoalteromonas)
Genes are placed on KEGG's reference pathway by orthology. The organism may not use every step.
Class: Metabolism > Biosynthesis of other secondary metabolites

[Reactions]
* L-Tyrosine <=> 3-(4-Hydroxyphenyl)pyruvate. L-Tyrosine + 2-Oxoglutarate <=> 3-(4-Hydroxyphenyl)pyruvate + L-Glutamate (R00734, EC 2.6.1.1, 2.6.1.9). Catalysed by aspartate aminotransferase: R5H13_23700; aspartate aminotransferase: R5H13_12515; histidinol-phosphate aminotransferase: hisC (R5H13_11810), hisC (R5H13_21160).
* Prephenate => 3-(4-Hydroxyphenyl)pyruvate. Prephenate + NAD+ <=> 3-(4-Hydroxyphenyl)pyruvate + CO2 + NADH + H+ (R01728, EC 1.3.1.12). Catalysed by chorismate mutase / prephenate dehydrogenase: tyrA (R5H13_12620).
